L-serine biosynthesis in Schaalia canis

Class: Amino-acid biosynthesis. Proteins placed by automatic annotation (unreviewed entries).

Sub-pathway: L-serine from 3-phospho-D-glycerate
Step 1 of 3: phosphoglycerate dehydrogenase (EC 1.1.1.95); 2-oxoglutarate reductase (EC 1.1.1.399). Genes: EII11_01910 (A0A3P1SHL7)
  (2R)-3-phosphoglycerate + NAD(+) = 3-phosphooxypyruvate + NADH + H(+) [RHEA:12641]
  (R)-2-hydroxyglutarate + NAD(+) = 2-oxoglutarate + NADH + H(+) [RHEA:49612]
Step 2 of 3: phosphoserine transaminase (EC 2.6.1.52). Genes: EII11_03260 (A0A3P1SGL8)
  O-phospho-L-serine + 2-oxoglutarate = 3-phosphooxypyruvate + L-glutamate [RHEA:14329]
  4-(phosphooxy)-L-threonine + 2-oxoglutarate = (R)-3-hydroxy-2-oxo-4-phosphooxybutanoate + L-glutamate [RHEA:16573]
Step 3 of 3: phosphoserine phosphatase (EC 3.1.3.3). Genes: serB (EII11_01055, A0A3P1SHD5)
  O-phospho-L-serine + H2O = L-serine + phosphate [RHEA:21208]
  O-phospho-D-serine + H2O = D-serine + phosphate [RHEA:24873]
